Organism: Sorghum bicolor
Source: MapMan bin assignment (PLAZA 5.0)

Genes assigned to this bin (2):
- LOC8061823 (eukaryotic translation initiation factor 3 subunit D)
- LOC8074606 (eukaryotic translation initiation factor 3 subunit D)

MapMan bin: Protein biosynthesis > translation initiation > Pre-Initiation Complex (PIC) module > eIF3 mRNA-to-PIC binding complex > component eIF3d
Identifier: 17.4.1.3.4
Parent bin: Protein biosynthesis > translation initiation > Pre-Initiation Complex (PIC) module > eIF3 mRNA-to-PIC binding complex
